Organism: Corynebacterium haematomassiliense. Proteins placed by automatic annotation (unreviewed entries).

Other members. Genes: H0193_00140 (A0A7W2E8S6)

Pathway: protein glycosylation (protein modification) in Corynebacterium haematomassiliense.
